FoF1-type ATP synthase in Epidermidibacterium keratini EPI-7

Genome GCF_009834025.1 (Actinomycetota); 8 of 12 orthologous groups present.

- AtpA, FoF1-type ATP synthase, alpha subunit (COG0056; EC 7.1.2.2): EK0264_RS16375 (WP_159546839.1, 545 aa)
- AtpD, FoF1-type ATP synthase, beta subunit (COG0055; EC 7.1.2.2): EK0264_RS16385 (WP_159546841.1, 482 aa)
- AtpG, FoF1-type ATP synthase, gamma subunit (COG0224; EC 7.1.2.2): EK0264_RS16380 (WP_159546840.1, 317 aa)
- AtpH, FoF1-type ATP synthase, delta subunit (COG0712; EC 7.1.2.2): EK0264_RS16370 (WP_159546838.1, 277 aa)
- AtpC, FoF1-type ATP synthase, epsilon subunit (COG0355; EC 7.1.2.2): EK0264_RS16390 (WP_159546842.1, 126 aa)
- AtpB, FoF1-type ATP synthase, membrane subunit a (COG0356; EC 7.1.2.2): EK0264_RS16355 (WP_225983915.1, 270 aa)
- AtpF, FoF1-type ATP synthase, membrane subunit b or b' (COG0711; EC 7.1.2.2): EK0264_RS04725 (WP_159543434.1, 256 aa), EK0264_RS16365 (WP_159546837.1, 203 aa)
- AtpE, FoF1-type ATP synthase, membrane subunit c/Archaeal/vacuolar-type H+-ATPase, subunit K (COG0636; EC 7.1.2.2): EK0264_RS16360 (WP_159546836.1, 75 aa)
Not found in this genome: AtpI (COG3312), AtpZ (COG5336), Atp1 (COG5756), AtpR (COG5757)
